Phytohormone action > jasmonic acid > conjugation and degradation
Malus domestica, MapMan bin assignment (PLAZA 5.0)

Identifier: 11.7.3
Parent bin: Phytohormone action > jasmonic acid
Child terms with annotated genes: Phytohormone action > jasmonic acid > conjugation and degradation > SAM-dependent carboxyl methyltransferase (3); Phytohormone action > jasmonic acid > conjugation and degradation > jasmonoyl-amino acid synthetase (JAR1) (2); Phytohormone action > jasmonic acid > conjugation and degradation > jasmonoyl-amino acid carboxylase (4); Phytohormone action > jasmonic acid > conjugation and degradation > jasmonoyl-amino acid hydroxylase (4)

Phytohormone action > jasmonic acid > conjugation and degradation > SAM-dependent carboxyl methyltransferase (3):
- MD08G1027000
- MD15G1023600
- MD15G1023700

Phytohormone action > jasmonic acid > conjugation and degradation > jasmonoyl-amino acid synthetase (JAR1) (2):
- MD01G1076500
- MD07G1145900

Phytohormone action > jasmonic acid > conjugation and degradation > jasmonoyl-amino acid carboxylase (4):
- MD03G1140700
- MD11G1171100
- MD12G1022700
- MD14G1019500

Phytohormone action > jasmonic acid > conjugation and degradation > jasmonoyl-amino acid hydroxylase (4):
MD14G1158100, MD17G1011900, MD09G1011400, MD06G1142900
